Organism: Homo sapiens
Evidence: text mining, prediction, high-throughput screens or automatic expansion of pathway diagrams; not curated as such by hand

Text-mined or predicted regulation:
1. Transcription factors without a cited paper, each regulates transcription of [this gene product]: CEBPA, CTCF, E2F1, EGR1, ETS1, FOS, PRDM14, STAT1, TAL1, VDR [PAZAR, DoRothEA confidence D]; CEBPZ, HINFP, IRF3, ZNF589 [ReMap, DoRothEA confidence D]; MITF [HOCOMOCO, PAZAR, DoRothEA confidence C]; NFYA [ENCODE-proximal, ReMap, DoRothEA confidence D]; PBX3, USF1 [ENCODE-proximal]

Target: DCTN4
Identifier: Q9UJW0
Protein name: Dynactin subunit 4